A KEGG organism pathway
Organism: Halobacillus halophilus (Prokaryotes > Bacteria > Bacilli > Halobacillus)
Projected from a reference pathway through KEGG orthologs, so not all of it need apply to this organism.

Reactions:
  UDP-N-acetyl-alpha-D-glucosamine => UDP-N-acetyl-3-(1-carboxyvinyl)-D-glucosamine. Phosphoenolpyruvate + UDP-N-acetyl-alpha-D-glucosamine <=> UDP-N-acetyl-3-(1-carboxyvinyl)-D-glucosamine + Orthophosphate (R00660, EC 2.5.1.7). Catalysed by UDP-N-acetylglucosamine 1-carboxyvinyltransferase: murA1 (HBHAL_4592), murA2 (HBHAL_4628).
  UDP-N-acetyl-3-(1-carboxyvinyl)-D-glucosamine => UDP-N-acetylmuramate. UDP-N-acetylmuramate + NAD+ <=> UDP-N-acetyl-3-(1-carboxyvinyl)-D-glucosamine + NADH + H+ (R03191, EC 1.3.1.98). Catalysed by UDP-N-acetylmuramate dehydrogenase: HBHAL_3977.
  UDP-N-acetylmuramate => UDP-N-acetylmuramoyl-L-alanine. ATP + UDP-N-acetylmuramate + L-Alanine <=> ADP + Orthophosphate + UDP-N-acetylmuramoyl-L-alanine (R03193, EC 6.3.2.8). Catalysed by UDP-N-acetylmuramate--alanine ligase: murC (HBHAL_3815).
  UDP-N-acetylmuramoyl-L-alanine => UDP-N-acetylmuramoyl-L-alanyl-D-glutamate. ATP + UDP-N-acetylmuramoyl-L-alanine + D-Glutamate <=> ADP + Orthophosphate + UDP-N-acetylmuramoyl-L-alanyl-D-glutamate (R02783, EC 6.3.2.9). Catalysed by UDP-N-acetylmuramoylalanine--D-glutamate ligase: murD (HBHAL_2875).
  UDP-N-acetylmuramoyl-L-alanyl-gamma-D-glutamyl-L-lysine + D-Alanyl-D-alanine => UDPMurNAc(oyl-L-Ala-D-gamma-Glu-L-Lys-D-Ala-D-Ala). ATP + UDP-N-acetylmuramoyl-L-alanyl-gamma-D-glutamyl-L-lysine + D-Alanyl-D-alanine <=> ADP + Orthophosphate + UDPMurNAc(oyl-L-Ala-D-gamma-Glu-L-Lys-D-Ala-D-Ala) (R04573, EC 6.3.2.10). Catalysed by UDP-N-acetylmuramoyl-tripeptide--D-alanyl-D-alanine ligase: murF (HBHAL_2873).
  UDPMurNAc(oyl-L-Ala-D-gamma-Glu-L-Lys-D-Ala-D-Ala) + di-trans,poly-cis-Undecaprenyl phosphate => MurAc(oyl-L-Ala-D-gamma-Glu-L-Lys-D-Ala-D-Ala)-diphospho-undecaprenol. UDPMurNAc(oyl-L-Ala-D-gamma-Glu-L-Lys-D-Ala-D-Ala) + di-trans,poly-cis-Undecaprenyl phosphate <=> UMP + MurAc(oyl-L-Ala-D-gamma-Glu-L-Lys-D-Ala-D-Ala)-diphospho-undecaprenol (R05629, EC 2.7.8.13). Catalysed by phospho-N-acetylmuramoyl-pentapeptide-transferase: mraY (HBHAL_2874).
  MurAc(oyl-L-Ala-D-gamma-Glu-L-Lys-D-Ala-D-Ala)-diphospho-undecaprenol => Undecaprenyl-diphospho-N-acetylmuramoyl-(N-acetylglucosamine)-L-alanyl-gamma-D-glutamyl-L-lysyl-D-alanyl-D-alanine. MurAc(oyl-L-Ala-D-gamma-Glu-L-Lys-D-Ala-D-Ala)-diphospho-undecaprenol + UDP-N-acetyl-alpha-D-glucosamine <=> Undecaprenyl-diphospho-N-acetylmuramoyl-(N-acetylglucosamine)-L-alanyl-gamma-D-glutamyl-L-lysyl-D-alanyl-D-alanine + UDP (R05662, EC 2.4.1.227). Catalysed by UDP-N-acetylglucosamine--N-acetylmuramyl-(pentapeptide) pyrophosphoryl-undecaprenol N-acetylglucosamine transferase: HBHAL_2116.
  UDP-N-acetylmuramoyl-L-alanyl-D-glutamate => UDP-N-acetylmuramoyl-L-alanyl-gamma-D-glutamyl-meso-2,6-diaminopimelate. ATP + UDP-N-acetylmuramoyl-L-alanyl-D-glutamate + meso-2,6-Diaminoheptanedioate <=> ADP + Orthophosphate + UDP-N-acetylmuramoyl-L-alanyl-gamma-D-glutamyl-meso-2,6-diaminopimelate (R02788, EC 6.3.2.13). Catalysed by UDP-N-acetylmuramoyl-L-alanyl-D-glutamate--2,6-diaminopimelate ligase: HBHAL_1204, murE (HBHAL_2872), HBHAL_2992, HBHAL_4976.
  UDP-N-acetylmuramoyl-L-alanyl-gamma-D-glutamyl-meso-2,6-diaminopimelate + D-Alanyl-D-alanine => UDP-N-acetylmuramoyl-L-alanyl-D-glutamyl-6-carboxy-L-lysyl-D-alanyl-D-alanine. ATP + UDP-N-acetylmuramoyl-L-alanyl-gamma-D-glutamyl-meso-2,6-diaminopimelate + D-Alanyl-D-alanine <=> ADP + Orthophosphate + UDP-N-acetylmuramoyl-L-alanyl-D-glutamyl-6-carboxy-L-lysyl-D-alanyl-D-alanine (R04617, EC 6.3.2.10). Catalysed by UDP-N-acetylmuramoyl-tripeptide--D-alanyl-D-alanine ligase: murF.
  UDP-N-acetylmuramoyl-L-alanyl-D-glutamyl-6-carboxy-L-lysyl-D-alanyl-D-alanine + di-trans,poly-cis-Undecaprenyl phosphate => Undecaprenyl-diphospho-N-acetylmuramoyl-L-alanyl-D-glutamyl-meso-2,6-diaminopimeloyl-D-alanyl-D-alanine. UDP-N-acetylmuramoyl-L-alanyl-D-glutamyl-6-carboxy-L-lysyl-D-alanyl-D-alanine + di-trans,poly-cis-Undecaprenyl phosphate <=> UMP + Undecaprenyl-diphospho-N-acetylmuramoyl-L-alanyl-D-glutamyl-meso-2,6-diaminopimeloyl-D-alanyl-D-alanine (R05630, EC 2.7.8.13). Catalysed by phospho-N-acetylmuramoyl-pentapeptide-transferase: mraY.
  Undecaprenyl-diphospho-N-acetylmuramoyl-L-alanyl-D-glutamyl-meso-2,6-diaminopimeloyl-D-alanyl-D-alanine => Undecaprenyl-diphospho-N-acetylmuramoyl-(N-acetylglucosamine)-L-alanyl-D-glutamyl-meso-2,6-diaminopimeloyl-D-alanyl-D-alanine. Undecaprenyl-diphospho-N-acetylmuramoyl-L-alanyl-D-glutamyl-meso-2,6-diaminopimeloyl-D-alanyl-D-alanine + UDP-N-acetyl-alpha-D-glucosamine <=> Undecaprenyl-diphospho-N-acetylmuramoyl-(N-acetylglucosamine)-L-alanyl-D-glutamyl-meso-2,6-diaminopimeloyl-D-alanyl-D-alanine + UDP (R05032, EC 2.4.1.227). Catalysed by UDP-N-acetylglucosamine--N-acetylmuramyl-(pentapeptide) pyrophosphoryl-undecaprenol N-acetylglucosamine transferase: HBHAL_2116.
  UDP-N-acetyl-3-(1-carboxyvinyl)-D-glucosamine => UDP-N-acetylmuramate. UDP-N-acetylmuramate + NADP+ <=> UDP-N-acetyl-3-(1-carboxyvinyl)-D-glucosamine + NADPH + H+ (R03192, EC 1.3.1.98). Catalysed by UDP-N-acetylmuramate dehydrogenase: HBHAL_3977.
  D-Alanine <=> D-Alanyl-D-alanine. ATP + 2 D-Alanine <=> ADP + Orthophosphate + D-Alanyl-D-alanine (R01150, EC 6.3.2.4). Catalysed by D-alanine-D-alanine ligase: ddlA (HBHAL_3309).
  di-trans,poly-cis-Undecaprenol => di-trans,poly-cis-Undecaprenyl phosphate. ATP + di-trans,poly-cis-Undecaprenol <=> ADP + di-trans,poly-cis-Undecaprenyl phosphate (R05626, EC 2.7.1.66). Catalysed by undecaprenol kinase: dgkA (HBHAL_3559).
  trans,trans-Farnesyl diphosphate => di-trans,poly-cis-Undecaprenyl diphosphate. trans,trans-Farnesyl diphosphate + 8 Isopentenyl diphosphate <=> di-trans,poly-cis-Undecaprenyl diphosphate + 8 Diphosphate (R06447, EC 2.5.1.31). Catalysed by undecaprenyl diphosphate synthase: uppS (HBHAL_3068).
  di-trans,poly-cis-Undecaprenyl diphosphate => di-trans,poly-cis-Undecaprenyl phosphate. di-trans,poly-cis-Undecaprenyl diphosphate + H2O <=> di-trans,poly-cis-Undecaprenyl phosphate + Orthophosphate (R05627, EC 3.6.1.27). Catalysed by undecaprenyl-diphosphatase: uppP2 (HBHAL_2289), uppP1 (HBHAL_2551).

Other genes on the map:
  ponA (HBHAL_3247): penicillin-binding proteins 1A/1B [K05366; EC 2.4.99.28, 3.4.16.4]
  pbpF (HBHAL_2228): penicillin binding protein 1F [K12555; EC 2.4.99.28, 3.4.16.4]
  pbpG (HBHAL_4651): penicillin binding protein 2D [K21464; EC 2.4.99.28, 3.4.16.4]
  ftsW (HBHAL_2831): cell-division protein [K03588; EC 2.4.99.28]
  HBHAL_2876: stage V sporulation protein E [K03588; EC 2.4.99.28]
  HBHAL_2329: cell cycle protein [K05837; EC 2.4.99.28]
  HBHAL_2870: penicillin binding protein 2B [K08724]
  HBHAL_2871: stage V sporulation protein D (sporulation-specific penicillin binding protein) [K08384]
  pbpA (HBHAL_3533): penicillin-binding protein [K21465]
  dacA (HBHAL_1012): serine-type D-Ala-D-Ala carboxypeptidase [K07258; EC 3.4.16.4]
  dacB (HBHAL_3336): D-alanyl-D-alanine carboxypeptidase [K07258; EC 3.4.16.4]
  dacF (HBHAL_3353): serine-type D-Ala-D-Ala carboxypeptidase [K07258; EC 3.4.16.4]
  yodJ (HBHAL_2179): D-alanyl-D-alanine carboxypeptidase [K07260; EC 3.4.17.14]
  HBHAL_3804: penicillin binding protein [K03693]

This pathway is Peptidoglycan biosynthesis - Halobacillus halophilus.
KEGG pathway hhd00550
Class: Metabolism > Glycan biosynthesis and metabolism

Peptidoglycan is a macromolecule made of long aminosugar strands cross-linked by short peptides. It forms the cell wall in bacteria surrounding the cytoplasmic membrane. The glycan strands are typically comprised of repeating N-acetylglucosamine (GlcNAc) and N-acetylmuramic acid (MurNAc) disaccharides. Each MurNAc is linked to a peptide of three to five amino acid residues. Disaccharide subunits are first assembled on the cytoplasmic side of the bacterial membrane on a polyisoprenoid anchor (lipid I and II). Polymerization of disaccharide subunits by transglycosylases and cross-linking of glycan strands by transpeptidases occur on the other side of the membrane. Bacterial cell wall biosynthesis inhibitors form a major class of antibiotics.
